Amino acid metabolism > biosynthesis > aspartate family > aspartate-derived amino acids > bifunctional homoserine dehydrogenase and aspartate kinase
Quercus lobata, MapMan bin assignment (PLAZA 5.0)

Identifier: 4.1.2.2.4
Parent bin: Amino acid metabolism > biosynthesis > aspartate family > aspartate-derived amino acids

Genes assigned to this bin (2):
- LOC115968272 (bifunctional aspartokinase/homoserine dehydrogenase, chloroplastic-like)
- LOC115960042 (bifunctional aspartokinase/homoserine dehydrogenase, chloroplastic-like)
